Pentose phosphate pathway in Meridianimarinicoccus roseus

Class: Carbohydrate degradation. Proteins placed by automatic annotation (unreviewed entries).

Sub-pathway: D-ribose 5-phosphate from D-ribulose 5-phosphate (non-oxidative stage)
Step 1 of 1: ribose-5-phosphate isomerase (EC 5.3.1.6). Genes: rpiA (DKT77_06510, A0A2V2LPB8)
  aldehydo-D-ribose 5-phosphate = D-ribulose 5-phosphate [RHEA:14657]

Sub-pathway: D-glyceraldehyde 3-phosphate and beta-D-fructose 6-phosphate from D-ribose 5-phosphate and D-xylulose 5-phosphate (non-oxidative stage)
Step 2 of 3: transaldolase (EC 2.2.1.2). Genes: fsa (DKT77_11265, A0A2V2LAT4), fsa (DKT77_04305, A0A2V2LNX0)
  D-sedoheptulose 7-phosphate + D-glyceraldehyde 3-phosphate = D-erythrose 4-phosphate + beta-D-fructose 6-phosphate [RHEA:17053]

Sub-pathway: D-ribulose 5-phosphate from D-glucose 6-phosphate (oxidative stage)
Step 1 of 3: glucose-6-phosphate dehydrogenase (NADP(+)) (EC 1.1.1.49); glucose-6-phosphate dehydrogenase [NAD(P)(+)] (EC 1.1.1.363). Genes: zwf (DKT77_20430, A0A2V2L6E9)
  D-glucose 6-phosphate + NADP(+) = 6-phospho-D-glucono-1,5-lactone + NADPH + H(+) [RHEA:15841]
Step 2 of 3: 6-phosphogluconolactonase (EC 3.1.1.31). Genes: pgl (DKT77_20435, A0A2V2LB35)
  6-phospho-D-glucono-1,5-lactone + H2O = 6-phospho-D-gluconate + H(+) [RHEA:12556]
